Organism: Pseudolactococcus laudensis. Proteins placed by automatic annotation (unreviewed entries).

Member: UTP--glucose-1-phosphate uridylyltransferase (EC 2.7.7.9). Genes: galU (HZR21_05670, A0A7V8SK49)
  alpha-D-glucose 1-phosphate + UTP + H(+) = UDP-alpha-D-glucose + diphosphate [RHEA:19889]

Pathway: nucleotide-sugar metabolism (carbohydrate metabolism) in Pseudolactococcus laudensis.
